Organism: Paenibacillus glucanolyticus. Proteins placed by automatic annotation (unreviewed entries).

Sub-pathway: NH(3) and pyruvate from L-alanine
Step 1 of 1: alanine dehydrogenase (EC 1.4.1.1). Genes: AWU65_16055 (A0A162ELH0)
  L-alanine + NAD(+) + H2O = pyruvate + NH4(+) + NADH + H(+) [RHEA:18405]

Pathway: L-alanine degradation via dehydrogenase pathway (amino-acid degradation) in Paenibacillus glucanolyticus.
